Photobacterium_phosphoreum_A12_bc58_testmultiplegenomes (TheMEMOLab/SalmonMicrobialGenomeAtlas_SMGA): Reactions with no subsystem (part 2 of 4)
Organism: Photobacterium phosphoreum
324 reactions and 318 genes.

- ATP + ACP + Octanoate (n-C8:0) -> H+ + Diphosphate + AMP + Octanoyl-ACP (n-C8:0ACP) in the cytosol. RXN 5741c (EC 6.2.1.20, 6.2.1.47), encoded by Photobacterium_phosphoreum_A12_bc58__testmultiplegenomes.RAST.CDS.3059 or Photobacterium_phosphoreum_A12_bc58__testmultiplegenomes.RAST.CDS.3060 or Photobacterium_phosphoreum_A12_bc58__testmultiplegenomes.RAST.CDS.4459 or Photobacterium_phosphoreum_A12_bc58__testmultiplegenomes.RAST.CDS.4460 or Photobacterium_phosphoreum_A12_bc58__testmultiplegenomes.RAST.CDS.3058.
- ATP + 1,2-Diacyl-sn-glycerol (dioctadec-11-enoyl, n-C18:1) <-> ADP + 1,2-dioctadec-11-enoyl-sn-glycerol 3-phosphate in the cytosol. diacylglycerol kinase n C18 1 (EC 2.7.1.107), encoded by Photobacterium_phosphoreum_A12_bc58__testmultiplegenomes.RAST.CDS.3927.
- CTP + 1,2-dioctadec-11-enoyl-sn-glycerol 3-phosphate -> H+ + Diphosphate + CDP-1,2-dioctadec-11-enoylglycerol in the cytosol. CDP diacylglycerol synthetase n C18 1 (EC 2.7.7.41), encoded by Photobacterium_phosphoreum_A12_bc58__testmultiplegenomes.RAST.CDS.3361 or Photobacterium_phosphoreum_A12_bc58__testmultiplegenomes.RAST.CDS.3362.
- Glycerol 3-phosphate + CDP-1,2-dioctadec-11-enoylglycerol <-> CMP + Phosphatidylglycerophosphate (dioctadec-11-enoyl, n-C18:1) in the cytosol. Phosphatidylglycerol synthase n C18 1 (EC 2.7.8.5), encoded by Photobacterium_phosphoreum_A12_bc58__testmultiplegenomes.RAST.CDS.2681.
- H2O + Phosphatidylglycerophosphate (dioctadec-11-enoyl, n-C18:1) -> H+ + Phosphate + Phosphatidylglycerol (dioctadec-11-enoyl, n-C18:1) in the cytosol. phosphatidylglycerol phosphate phosphatase periplasm n C18 1 (EC 3.1.3.27), encoded by (Photobacterium_phosphoreum_A12_bc58__testmultiplegenomes.RAST.CDS.1371 or Photobacterium_phosphoreum_A12_bc58__testmultiplegenomes.RAST.CDS.1372) or Photobacterium_phosphoreum_A12_bc58__testmultiplegenomes.RAST.CDS.2260.
- L-Serine + CDP-1,2-dioctadec-11-enoylglycerol -> 2 H+ + CMP + Phosphatidylserine (dioctadec-11-enoyl, n-C18:1) in the cytosol. Phosphatidylserine syntase n C18 1 (EC 2.7.8.8), encoded by Photobacterium_phosphoreum_A12_bc58__testmultiplegenomes.RAST.CDS.803 or Photobacterium_phosphoreum_A12_bc58__testmultiplegenomes.RAST.CDS.802.
- 2 H+ + Phosphatidylserine (dioctadec-11-enoyl, n-C18:1) -> CO2 + Phosphatidylethanolamine (dioctadec-11-enoyl, n-C18:1) in the cytosol. Phosphatidylserine decarboxylase n C18 1 (EC 4.1.1.65), encoded by Photobacterium_phosphoreum_A12_bc58__testmultiplegenomes.RAST.CDS.2157 or Photobacterium_phosphoreum_A12_bc58__testmultiplegenomes.RAST.CDS.2455 or Photobacterium_phosphoreum_A12_bc58__testmultiplegenomes.RAST.CDS.877.
- H2O + 1-octadec-11-enoyl-sn-glycerol 3-phosphate <-> 2 H+ + Glycerol 3-phosphate + Octadecenoate (n-C18:1) in the cytosol. Lysophospholipase L1 2 acylglycerophosphotidate n C18 1 periplasm (EC 3.1.1.5), encoded by Photobacterium_phosphoreum_A12_bc58__testmultiplegenomes.RAST.CDS.4334 or Photobacterium_phosphoreum_A12_bc58__testmultiplegenomes.RAST.CDS.525 or Photobacterium_phosphoreum_A12_bc58__testmultiplegenomes.RAST.CDS.4333.
- Glycerol 3-phosphate + Menaquinone 8 -> Dihydroxyacetone phosphate + Menaquinol 8 in the cytosol. glycerol 3 phosphate dehydrogenase menaquinone 8 (EC 1.1.99.5), encoded by Photobacterium_phosphoreum_A12_bc58__testmultiplegenomes.RAST.CDS.499 or ((Photobacterium_phosphoreum_A12_bc58__testmultiplegenomes.RAST.CDS.2760 or Photobacterium_phosphoreum_A12_bc58__testmultiplegenomes.RAST.CDS.2759) and Photobacterium_phosphoreum_A12_bc58__testmultiplegenomes.RAST.CDS.2761).
- H2O + Dihydroxyacetone phosphate -> Phosphate + Dihydroxyacetone in the cytosol. Glycerone phosphate phosphohydrolase (EC 3.1.3.1, 3.1.3.2), encoded by Photobacterium_phosphoreum_A12_bc58__testmultiplegenomes.RAST.CDS.2003.
- Menaquinol 8 + Dimethyl sulfoxide <-> H2O + Menaquinone 8 + Dimethyl sulfide in the cytosol. Dimethyl sulfoxide reductase Menaquinol 8, encoded by (Photobacterium_phosphoreum_A12_bc58__testmultiplegenomes.RAST.CDS.1986 or Photobacterium_phosphoreum_A12_bc58__testmultiplegenomes.RAST.CDS.1985) or Photobacterium_phosphoreum_A12_bc58__testmultiplegenomes.RAST.CDS.1983 or Photobacterium_phosphoreum_A12_bc58__testmultiplegenomes.RAST.CDS.1984.
- 2-Demethylmenaquinol 8 + Dimethyl sulfoxide <-> H2O + Dimethyl sulfide + 2-Demethylmenaquinone 8 in the cytosol. Dimethyl sulfoxide reductase Demethylmenaquinol 8, encoded by (Photobacterium_phosphoreum_A12_bc58__testmultiplegenomes.RAST.CDS.1986 or Photobacterium_phosphoreum_A12_bc58__testmultiplegenomes.RAST.CDS.1985) or Photobacterium_phosphoreum_A12_bc58__testmultiplegenomes.RAST.CDS.1983 or Photobacterium_phosphoreum_A12_bc58__testmultiplegenomes.RAST.CDS.1984.
- Fumarate + 2-Demethylmenaquinol 8 <-> Succinate + 2-Demethylmenaquinone 8 in the cytosol. fumarate reductase (EC 1.3.99.1), encoded by Photobacterium_phosphoreum_A12_bc58__testmultiplegenomes.RAST.CDS.872 and Photobacterium_phosphoreum_A12_bc58__testmultiplegenomes.RAST.CDS.871 and Photobacterium_phosphoreum_A12_bc58__testmultiplegenomes.RAST.CDS.1665 and Photobacterium_phosphoreum_A12_bc58__testmultiplegenomes.RAST.CDS.1666.
- H+ + NADH + 2-Demethylmenaquinone 8 -> NAD+ + 2-Demethylmenaquinol 8 in the cytosol. quinone reductase (EC 1.6.5.2, 1.6.5.3), encoded by Photobacterium_phosphoreum_A12_bc58__testmultiplegenomes.RAST.CDS.2908 or Photobacterium_phosphoreum_A12_bc58__testmultiplegenomes.RAST.CDS.1896 or Photobacterium_phosphoreum_A12_bc58__testmultiplegenomes.RAST.CDS.2909 or Photobacterium_phosphoreum_A12_bc58__testmultiplegenomes.RAST.CDS.2711 or Photobacterium_phosphoreum_A12_bc58__testmultiplegenomes.RAST.CDS.1895 or Photobacterium_phosphoreum_A12_bc58__testmultiplegenomes.RAST.CDS.1286.
- H+ + 2-Demethylmenaquinol 8 + Trimethylamine N-oxide <-> H2O + 2-Demethylmenaquinone 8 + Trimethylamine in the cytosol. Trimethylamine N oxide reductase demethylmenaquinol 8, encoded by (Photobacterium_phosphoreum_A12_bc58__testmultiplegenomes.RAST.CDS.1985 or Photobacterium_phosphoreum_A12_bc58__testmultiplegenomes.RAST.CDS.1986) or Photobacterium_phosphoreum_A12_bc58__testmultiplegenomes.RAST.CDS.1983 or Photobacterium_phosphoreum_A12_bc58__testmultiplegenomes.RAST.CDS.1984.
- H+ + Menaquinol 8 + Trimethylamine N-oxide <-> H2O + Menaquinone 8 + Trimethylamine in the cytosol. Trimethylamine N oxide reductase menaquinol 8, encoded by (Photobacterium_phosphoreum_A12_bc58__testmultiplegenomes.RAST.CDS.1928 or Photobacterium_phosphoreum_A12_bc58__testmultiplegenomes.RAST.CDS.2559 or Photobacterium_phosphoreum_A12_bc58__testmultiplegenomes.RAST.CDS.2726 or Photobacterium_phosphoreum_A12_bc58__testmultiplegenomes.RAST.CDS.2727 or Photobacterium_phosphoreum_A12_bc58__testmultiplegenomes.RAST.CDS.1929) or (Photobacterium_phosphoreum_A12_bc58__testmultiplegenomes.RAST.CDS.2725 or Photobacterium_phosphoreum_A12_bc58__testmultiplegenomes.RAST.CDS.2836 or Photobacterium_phosphoreum_A12_bc58__testmultiplegenomes.RAST.CDS.2724 or Photobacterium_phosphoreum_A12_bc58__testmultiplegenomes.RAST.CDS.1927 or Photobacterium_phosphoreum_A12_bc58__testmultiplegenomes.RAST.CDS.2558 or Photobacterium_phosphoreum_A12_bc58__testmultiplegenomes.RAST.CDS.2723 or Photobacterium_phosphoreum_A12_bc58__testmultiplegenomes.RAST.CDS.2835).
- dhor_S + Menaquinone 8 -> Orotate + Menaquinol 8 in the cytosol. dihydroorotic acid menaquinone 8 (EC 1.3.3.1), encoded by Photobacterium_phosphoreum_A12_bc58__testmultiplegenomes.RAST.CDS.2343.
- Fumarate + Menaquinol 8 <-> Succinate + Menaquinone 8 in the cytosol. fumarate reductase (EC 1.3.99.1), encoded by Photobacterium_phosphoreum_A12_bc58__testmultiplegenomes.RAST.CDS.871 and Photobacterium_phosphoreum_A12_bc58__testmultiplegenomes.RAST.CDS.1665 and Photobacterium_phosphoreum_A12_bc58__testmultiplegenomes.RAST.CDS.1666 and Photobacterium_phosphoreum_A12_bc58__testmultiplegenomes.RAST.CDS.872.
- L-Lactate + Menaquinone 8 -> Pyruvate + Menaquinol 8 in the cytosol. L Lactate dehydrogenase menaquinone (EC 1.1.2.3), encoded by Photobacterium_phosphoreum_A12_bc58__testmultiplegenomes.RAST.CDS.2382.
- H+ + NADH + Menaquinone 8 -> NAD+ + Menaquinol 8 in the cytosol. NADH dehydrogenase menaquinone 8 0 protons (EC 1.6.5.3), encoded by Photobacterium_phosphoreum_A12_bc58__testmultiplegenomes.RAST.CDS.2711 or Photobacterium_phosphoreum_A12_bc58__testmultiplegenomes.RAST.CDS.1286 or Photobacterium_phosphoreum_A12_bc58__testmultiplegenomes.RAST.CDS.1895 or Photobacterium_phosphoreum_A12_bc58__testmultiplegenomes.RAST.CDS.2908 or Photobacterium_phosphoreum_A12_bc58__testmultiplegenomes.RAST.CDS.2909 or Photobacterium_phosphoreum_A12_bc58__testmultiplegenomes.RAST.CDS.1896.
- H+ + Succinate + L-Cystathionine <-> L-Cysteine + O-Succinyl-L-homoserine in the cytosol. R02508 (EC 2.5.1.48), encoded by Photobacterium_phosphoreum_A12_bc58__testmultiplegenomes.RAST.CDS.392.
- H2O + glycys <-> Glycine + L-Cysteine in the cytosol. Gly Cys aminopeptidase (EC 3.4.11.2), encoded by Photobacterium_phosphoreum_A12_bc58__testmultiplegenomes.RAST.CDS.3368 or Photobacterium_phosphoreum_A12_bc58__testmultiplegenomes.RAST.CDS.2347 or (Photobacterium_phosphoreum_A12_bc58__testmultiplegenomes.RAST.CDS.3973 or Photobacterium_phosphoreum_A12_bc58__testmultiplegenomes.RAST.CDS.1055 or Photobacterium_phosphoreum_A12_bc58__testmultiplegenomes.RAST.CDS.1056) or (Photobacterium_phosphoreum_A12_bc58__testmultiplegenomes.RAST.CDS.1328 or Photobacterium_phosphoreum_A12_bc58__testmultiplegenomes.RAST.CDS.1330 or Photobacterium_phosphoreum_A12_bc58__testmultiplegenomes.RAST.CDS.1329 or Photobacterium_phosphoreum_A12_bc58__testmultiplegenomes.RAST.CDS.1327).
- H2O + L glycinylglutamate <-> L-Glutamate + Glycine in the cytosol. methionyl aminopeptidase, encoded by Photobacterium_phosphoreum_A12_bc58__testmultiplegenomes.RAST.CDS.3368 or Photobacterium_phosphoreum_A12_bc58__testmultiplegenomes.RAST.CDS.2347 or (Photobacterium_phosphoreum_A12_bc58__testmultiplegenomes.RAST.CDS.3973 or Photobacterium_phosphoreum_A12_bc58__testmultiplegenomes.RAST.CDS.1055 or Photobacterium_phosphoreum_A12_bc58__testmultiplegenomes.RAST.CDS.1056) or (Photobacterium_phosphoreum_A12_bc58__testmultiplegenomes.RAST.CDS.1327 or Photobacterium_phosphoreum_A12_bc58__testmultiplegenomes.RAST.CDS.1330 or Photobacterium_phosphoreum_A12_bc58__testmultiplegenomes.RAST.CDS.1329 or Photobacterium_phosphoreum_A12_bc58__testmultiplegenomes.RAST.CDS.1328).
- ATP + L-Glutamate + 10-Formyltetrahydrofolate -> H+ + ADP + Phosphate + 10-Formyltetrahydrofolyl L-glutamate in the cytosol. 10 Formyltetrahydrofolate L glutamate ligase ADP forming (EC 6.3.2.12, 6.3.2.17), encoded by Photobacterium_phosphoreum_A12_bc58__testmultiplegenomes.RAST.CDS.3092 and Photobacterium_phosphoreum_A12_bc58__testmultiplegenomes.RAST.CDS.3092.
- H+ + L-Glutamate + L-3-Cyanoalanine -> H2O + CO2 + Gamma-Glutamyl-3-aminopropiononitrile in the cytosol. gamma glutamyltranspeptidase family protein (EC 2.3.2.2), encoded by Photobacterium_phosphoreum_A12_bc58__testmultiplegenomes.RAST.CDS.742.
- H2O + alaglu <-> L-Glutamate + L-Alanine in the cytosol. methionyl aminopeptidase, encoded by Photobacterium_phosphoreum_A12_bc58__testmultiplegenomes.RAST.CDS.3368 or Photobacterium_phosphoreum_A12_bc58__testmultiplegenomes.RAST.CDS.2347 or (Photobacterium_phosphoreum_A12_bc58__testmultiplegenomes.RAST.CDS.1056 or Photobacterium_phosphoreum_A12_bc58__testmultiplegenomes.RAST.CDS.1055 or Photobacterium_phosphoreum_A12_bc58__testmultiplegenomes.RAST.CDS.3973) or (Photobacterium_phosphoreum_A12_bc58__testmultiplegenomes.RAST.CDS.1328 or Photobacterium_phosphoreum_A12_bc58__testmultiplegenomes.RAST.CDS.1329 or Photobacterium_phosphoreum_A12_bc58__testmultiplegenomes.RAST.CDS.1330 or Photobacterium_phosphoreum_A12_bc58__testmultiplegenomes.RAST.CDS.1327).
- H2O + alaasp <-> L-Alanine + L-Aspartate in the cytosol. RXN0 6975c (EC 3.4.13.18), encoded by Photobacterium_phosphoreum_A12_bc58__testmultiplegenomes.RAST.CDS.3368 or Photobacterium_phosphoreum_A12_bc58__testmultiplegenomes.RAST.CDS.2347 or (Photobacterium_phosphoreum_A12_bc58__testmultiplegenomes.RAST.CDS.3973 or Photobacterium_phosphoreum_A12_bc58__testmultiplegenomes.RAST.CDS.1056 or Photobacterium_phosphoreum_A12_bc58__testmultiplegenomes.RAST.CDS.1055) or (Photobacterium_phosphoreum_A12_bc58__testmultiplegenomes.RAST.CDS.1328 or Photobacterium_phosphoreum_A12_bc58__testmultiplegenomes.RAST.CDS.1329 or Photobacterium_phosphoreum_A12_bc58__testmultiplegenomes.RAST.CDS.1330 or Photobacterium_phosphoreum_A12_bc58__testmultiplegenomes.RAST.CDS.1327).
- H2O + H+ + metala <-> L-Methionine + L-Alanine in the cytosol. methionyl aminopeptidase, encoded by Photobacterium_phosphoreum_A12_bc58__testmultiplegenomes.RAST.CDS.3368 or Photobacterium_phosphoreum_A12_bc58__testmultiplegenomes.RAST.CDS.2347 or (Photobacterium_phosphoreum_A12_bc58__testmultiplegenomes.RAST.CDS.3973 or Photobacterium_phosphoreum_A12_bc58__testmultiplegenomes.RAST.CDS.1055 or Photobacterium_phosphoreum_A12_bc58__testmultiplegenomes.RAST.CDS.1056) or (Photobacterium_phosphoreum_A12_bc58__testmultiplegenomes.RAST.CDS.1327 or Photobacterium_phosphoreum_A12_bc58__testmultiplegenomes.RAST.CDS.1329 or Photobacterium_phosphoreum_A12_bc58__testmultiplegenomes.RAST.CDS.1330 or Photobacterium_phosphoreum_A12_bc58__testmultiplegenomes.RAST.CDS.1328).
- H2O + alagln <-> L-Glutamine + L-Alanine in the cytosol. RXN0 6976c (EC 3.4.13.18), encoded by Photobacterium_phosphoreum_A12_bc58__testmultiplegenomes.RAST.CDS.3368 or Photobacterium_phosphoreum_A12_bc58__testmultiplegenomes.RAST.CDS.2347 or (Photobacterium_phosphoreum_A12_bc58__testmultiplegenomes.RAST.CDS.1056 or Photobacterium_phosphoreum_A12_bc58__testmultiplegenomes.RAST.CDS.1055 or Photobacterium_phosphoreum_A12_bc58__testmultiplegenomes.RAST.CDS.3973) or (Photobacterium_phosphoreum_A12_bc58__testmultiplegenomes.RAST.CDS.1328 or Photobacterium_phosphoreum_A12_bc58__testmultiplegenomes.RAST.CDS.1327 or Photobacterium_phosphoreum_A12_bc58__testmultiplegenomes.RAST.CDS.1330 or Photobacterium_phosphoreum_A12_bc58__testmultiplegenomes.RAST.CDS.1329).
- H2O + L-alanylglycine <-> L-Alanine + Glycine in the cytosol. RXN0 6977c (EC 3.4.13.18), encoded by Photobacterium_phosphoreum_A12_bc58__testmultiplegenomes.RAST.CDS.3368 or Photobacterium_phosphoreum_A12_bc58__testmultiplegenomes.RAST.CDS.2347 or (Photobacterium_phosphoreum_A12_bc58__testmultiplegenomes.RAST.CDS.3973 or Photobacterium_phosphoreum_A12_bc58__testmultiplegenomes.RAST.CDS.1056 or Photobacterium_phosphoreum_A12_bc58__testmultiplegenomes.RAST.CDS.1055) or (Photobacterium_phosphoreum_A12_bc58__testmultiplegenomes.RAST.CDS.1328 or Photobacterium_phosphoreum_A12_bc58__testmultiplegenomes.RAST.CDS.1327 or Photobacterium_phosphoreum_A12_bc58__testmultiplegenomes.RAST.CDS.1329 or Photobacterium_phosphoreum_A12_bc58__testmultiplegenomes.RAST.CDS.1330).
- H2O + L alaninylhistidine <-> L-Alanine + L-Histidine in the cytosol. RXN0 6978c (EC 3.4.13.18), encoded by Photobacterium_phosphoreum_A12_bc58__testmultiplegenomes.RAST.CDS.3368 or Photobacterium_phosphoreum_A12_bc58__testmultiplegenomes.RAST.CDS.2347 or (Photobacterium_phosphoreum_A12_bc58__testmultiplegenomes.RAST.CDS.3973 or Photobacterium_phosphoreum_A12_bc58__testmultiplegenomes.RAST.CDS.1056 or Photobacterium_phosphoreum_A12_bc58__testmultiplegenomes.RAST.CDS.1055) or (Photobacterium_phosphoreum_A12_bc58__testmultiplegenomes.RAST.CDS.1330 or Photobacterium_phosphoreum_A12_bc58__testmultiplegenomes.RAST.CDS.1329 or Photobacterium_phosphoreum_A12_bc58__testmultiplegenomes.RAST.CDS.1327 or Photobacterium_phosphoreum_A12_bc58__testmultiplegenomes.RAST.CDS.1328).
- H2O + L alaninylthreonine <-> L-Alanine + L-Threonine in the cytosol. methionyl aminopeptidase, encoded by Photobacterium_phosphoreum_A12_bc58__testmultiplegenomes.RAST.CDS.3368 or Photobacterium_phosphoreum_A12_bc58__testmultiplegenomes.RAST.CDS.2347 or (Photobacterium_phosphoreum_A12_bc58__testmultiplegenomes.RAST.CDS.3973 or Photobacterium_phosphoreum_A12_bc58__testmultiplegenomes.RAST.CDS.1056 or Photobacterium_phosphoreum_A12_bc58__testmultiplegenomes.RAST.CDS.1055) or (Photobacterium_phosphoreum_A12_bc58__testmultiplegenomes.RAST.CDS.1327 or Photobacterium_phosphoreum_A12_bc58__testmultiplegenomes.RAST.CDS.1329 or Photobacterium_phosphoreum_A12_bc58__testmultiplegenomes.RAST.CDS.1330 or Photobacterium_phosphoreum_A12_bc58__testmultiplegenomes.RAST.CDS.1328).
- H2O + L Glycinylmethionine <-> L-Methionine + Glycine in the cytosol. RXN0 6974c (EC 3.4.13.18), encoded by Photobacterium_phosphoreum_A12_bc58__testmultiplegenomes.RAST.CDS.3368 or Photobacterium_phosphoreum_A12_bc58__testmultiplegenomes.RAST.CDS.2347 or (Photobacterium_phosphoreum_A12_bc58__testmultiplegenomes.RAST.CDS.3973 or Photobacterium_phosphoreum_A12_bc58__testmultiplegenomes.RAST.CDS.1055 or Photobacterium_phosphoreum_A12_bc58__testmultiplegenomes.RAST.CDS.1056) or (Photobacterium_phosphoreum_A12_bc58__testmultiplegenomes.RAST.CDS.1328 or Photobacterium_phosphoreum_A12_bc58__testmultiplegenomes.RAST.CDS.1327 or Photobacterium_phosphoreum_A12_bc58__testmultiplegenomes.RAST.CDS.1330 or Photobacterium_phosphoreum_A12_bc58__testmultiplegenomes.RAST.CDS.1329).
- H2O + glyasp <-> L-Aspartate + Glycine in the cytosol. RXN0 6987c (EC 3.4.13.18), encoded by Photobacterium_phosphoreum_A12_bc58__testmultiplegenomes.RAST.CDS.3368 or Photobacterium_phosphoreum_A12_bc58__testmultiplegenomes.RAST.CDS.2347 or (Photobacterium_phosphoreum_A12_bc58__testmultiplegenomes.RAST.CDS.3973 or Photobacterium_phosphoreum_A12_bc58__testmultiplegenomes.RAST.CDS.1055 or Photobacterium_phosphoreum_A12_bc58__testmultiplegenomes.RAST.CDS.1056) or (Photobacterium_phosphoreum_A12_bc58__testmultiplegenomes.RAST.CDS.1329 or Photobacterium_phosphoreum_A12_bc58__testmultiplegenomes.RAST.CDS.1330 or Photobacterium_phosphoreum_A12_bc58__testmultiplegenomes.RAST.CDS.1327 or Photobacterium_phosphoreum_A12_bc58__testmultiplegenomes.RAST.CDS.1328).
- H2O + glyasn <-> Glycine + L-Asparagine in the cytosol. methionyl aminopeptidase, encoded by Photobacterium_phosphoreum_A12_bc58__testmultiplegenomes.RAST.CDS.3368 or Photobacterium_phosphoreum_A12_bc58__testmultiplegenomes.RAST.CDS.2347 or (Photobacterium_phosphoreum_A12_bc58__testmultiplegenomes.RAST.CDS.1056 or Photobacterium_phosphoreum_A12_bc58__testmultiplegenomes.RAST.CDS.1055 or Photobacterium_phosphoreum_A12_bc58__testmultiplegenomes.RAST.CDS.3973) or (Photobacterium_phosphoreum_A12_bc58__testmultiplegenomes.RAST.CDS.1329 or Photobacterium_phosphoreum_A12_bc58__testmultiplegenomes.RAST.CDS.1330 or Photobacterium_phosphoreum_A12_bc58__testmultiplegenomes.RAST.CDS.1327 or Photobacterium_phosphoreum_A12_bc58__testmultiplegenomes.RAST.CDS.1328).
- H2O + L glycinylglutamine <-> L-Glutamine + Glycine in the cytosol. RXN0 6983c (EC 3.4.13.18), encoded by Photobacterium_phosphoreum_A12_bc58__testmultiplegenomes.RAST.CDS.3368 or Photobacterium_phosphoreum_A12_bc58__testmultiplegenomes.RAST.CDS.2347 or (Photobacterium_phosphoreum_A12_bc58__testmultiplegenomes.RAST.CDS.1056 or Photobacterium_phosphoreum_A12_bc58__testmultiplegenomes.RAST.CDS.1055 or Photobacterium_phosphoreum_A12_bc58__testmultiplegenomes.RAST.CDS.3973) or (Photobacterium_phosphoreum_A12_bc58__testmultiplegenomes.RAST.CDS.1328 or Photobacterium_phosphoreum_A12_bc58__testmultiplegenomes.RAST.CDS.1330 or Photobacterium_phosphoreum_A12_bc58__testmultiplegenomes.RAST.CDS.1329 or Photobacterium_phosphoreum_A12_bc58__testmultiplegenomes.RAST.CDS.1327).
- H2O + Glycylleucine <-> Glycine + L-Leucine in the cytosol. Gly Leu aminopeptidase (EC 3.4.11.2), encoded by Photobacterium_phosphoreum_A12_bc58__testmultiplegenomes.RAST.CDS.3368 or Photobacterium_phosphoreum_A12_bc58__testmultiplegenomes.RAST.CDS.2347 or (Photobacterium_phosphoreum_A12_bc58__testmultiplegenomes.RAST.CDS.1055 or Photobacterium_phosphoreum_A12_bc58__testmultiplegenomes.RAST.CDS.1056 or Photobacterium_phosphoreum_A12_bc58__testmultiplegenomes.RAST.CDS.3973) or (Photobacterium_phosphoreum_A12_bc58__testmultiplegenomes.RAST.CDS.1328 or Photobacterium_phosphoreum_A12_bc58__testmultiplegenomes.RAST.CDS.1327 or Photobacterium_phosphoreum_A12_bc58__testmultiplegenomes.RAST.CDS.1329 or Photobacterium_phosphoreum_A12_bc58__testmultiplegenomes.RAST.CDS.1330).
- H2O + Glycylphenylalanine <-> Glycine + L-Phenylalanine in the cytosol. Gly Phe aminopeptidase (EC 3.4.11.2), encoded by Photobacterium_phosphoreum_A12_bc58__testmultiplegenomes.RAST.CDS.3368 or Photobacterium_phosphoreum_A12_bc58__testmultiplegenomes.RAST.CDS.2347 or (Photobacterium_phosphoreum_A12_bc58__testmultiplegenomes.RAST.CDS.1056 or Photobacterium_phosphoreum_A12_bc58__testmultiplegenomes.RAST.CDS.1055 or Photobacterium_phosphoreum_A12_bc58__testmultiplegenomes.RAST.CDS.3973) or (Photobacterium_phosphoreum_A12_bc58__testmultiplegenomes.RAST.CDS.1330 or Photobacterium_phosphoreum_A12_bc58__testmultiplegenomes.RAST.CDS.1329 or Photobacterium_phosphoreum_A12_bc58__testmultiplegenomes.RAST.CDS.1327 or Photobacterium_phosphoreum_A12_bc58__testmultiplegenomes.RAST.CDS.1328).
- H2O + glytyr <-> Glycine + L-Tyrosine in the cytosol. Gly Try aminopeptidase (EC 3.4.11.2), encoded by Photobacterium_phosphoreum_A12_bc58__testmultiplegenomes.RAST.CDS.3368 or Photobacterium_phosphoreum_A12_bc58__testmultiplegenomes.RAST.CDS.2347 or (Photobacterium_phosphoreum_A12_bc58__testmultiplegenomes.RAST.CDS.3973 or Photobacterium_phosphoreum_A12_bc58__testmultiplegenomes.RAST.CDS.1056 or Photobacterium_phosphoreum_A12_bc58__testmultiplegenomes.RAST.CDS.1055) or (Photobacterium_phosphoreum_A12_bc58__testmultiplegenomes.RAST.CDS.1328 or Photobacterium_phosphoreum_A12_bc58__testmultiplegenomes.RAST.CDS.1327 or Photobacterium_phosphoreum_A12_bc58__testmultiplegenomes.RAST.CDS.1330 or Photobacterium_phosphoreum_A12_bc58__testmultiplegenomes.RAST.CDS.1329).
- H2O + L-Methionine + Oxidized thioredoxin <-> Reduced thioredoxin + L-methionine-R-sulfoxide in the cytosol. L methionine thioredoxin disulfide S oxidoreductase L methionine R S oxide forming (EC 1.8.4.14), encoded by Photobacterium_phosphoreum_A12_bc58__testmultiplegenomes.RAST.CDS.2352.
- Adenosine 5'-phosphosulfate + Reduced thioredoxin -> H+ + AMP + Sulfite + Oxidized thioredoxin in the cytosol. AMP sulfite thioredoxin disulfide oxidoreductaseadenosine 5 phosphosulfate forming (EC 1.8.4.10), encoded by Photobacterium_phosphoreum_A12_bc58__testmultiplegenomes.RAST.CDS.926.
- H2O + Oxidized thioredoxin + peptmet_L <-> Reduced thioredoxin + peptmetox_L in the cytosol. peptide methionine thioredoxin disulfide S oxidoreductase (EC 1.8.4.12), encoded by Photobacterium_phosphoreum_A12_bc58__testmultiplegenomes.RAST.CDS.3031.
- O-Acetyl-L-serine + Thiosulfate + Reduced thioredoxin -> H+ + Acetate + Sulfite + L-Cysteine + Oxidized thioredoxin in the cytosol. O3 acetyl L serine thiosulfate 2 amino 2 carboxyethyltransferase reducing L cysteine forming (EC 2.5.1.47, 2.5.1.49), encoded by Photobacterium_phosphoreum_A12_bc58__testmultiplegenomes.RAST.CDS.1438.
- Reduced thioredoxin + L-Methionine Sulfoxide <-> H2O + L-Methionine + Oxidized thioredoxin in the cytosol. L methionine S oxide reductase (EC 1.8.4.5), encoded by Photobacterium_phosphoreum_A12_bc58__testmultiplegenomes.RAST.CDS.4007 or Photobacterium_phosphoreum_A12_bc58__testmultiplegenomes.RAST.CDS.2837.
- Hydrogen peroxide + Reduced thioredoxin -> 2 H2O + Oxidized thioredoxin in the cytosol. hydrogen peroxide reductase thioredoxin (EC 1.11.1.-), encoded by Photobacterium_phosphoreum_A12_bc58__testmultiplegenomes.RAST.CDS.3302.
- 3 Fumarate + Protoporphyrinogen IX <-> Protoporphyrin + 3 Succinate in the cytosol. protoporphyrinogen oxidase anaerobic (EC 1.3.3.4), encoded by Photobacterium_phosphoreum_A12_bc58__testmultiplegenomes.RAST.CDS.596.
- H2O + Glycerophosphoserine <-> H+ + L-Serine + Glycerol 3-phosphate in the cytosol. Glycerophosphodiester phosphodiesterase Glycerophosphoserine (EC 3.1.4.46), encoded by Photobacterium_phosphoreum_A12_bc58__testmultiplegenomes.RAST.CDS.3610.
- H2O + 1-tetradecanoyl-sn-glycerol 3-phosphate <-> H+ + Glycerol 3-phosphate + Tetradecanoate (n-C14:0) in the cytosol. Lysophospholipase L1 2 acylglycerophosphotidate n C14 0 periplasm (EC 3.1.1.5), encoded by Photobacterium_phosphoreum_A12_bc58__testmultiplegenomes.RAST.CDS.4334 or Photobacterium_phosphoreum_A12_bc58__testmultiplegenomes.RAST.CDS.525 or Photobacterium_phosphoreum_A12_bc58__testmultiplegenomes.RAST.CDS.4333.
- H2O + 2-tetradecanoyl-sn-glycerol 3-phosphate <-> 2 H+ + Glycerol 3-phosphate + Tetradecanoate (n-C14:0) in the cytosol. Lysophospholipase L2 2 acylglycerophosphotidate n C14 0 (EC 3.1.1.5), encoded by Photobacterium_phosphoreum_A12_bc58__testmultiplegenomes.RAST.CDS.525 or Photobacterium_phosphoreum_A12_bc58__testmultiplegenomes.RAST.CDS.4333 or Photobacterium_phosphoreum_A12_bc58__testmultiplegenomes.RAST.CDS.4334.
- H2O + 2-hexadecanoyl-sn-glycerol 3-phosphate <-> 2 H+ + Glycerol 3-phosphate + Hexadecanoate (n-C16:0) in the cytosol. Lysophospholipase L2 2 acylglycerophosphotidate n C16 0 (EC 3.1.1.5), encoded by Photobacterium_phosphoreum_A12_bc58__testmultiplegenomes.RAST.CDS.4333 or Photobacterium_phosphoreum_A12_bc58__testmultiplegenomes.RAST.CDS.525 or Photobacterium_phosphoreum_A12_bc58__testmultiplegenomes.RAST.CDS.4334.
- H2O + 2-hexadec-9-enoyl-sn-glycerol 3-phosphate <-> 2 H+ + Glycerol 3-phosphate + Hexadecenoate (n-C16:1) in the cytosol. Lysophospholipase L2 2 acylglycerophosphotidate n C16 1 (EC 3.1.1.5), encoded by Photobacterium_phosphoreum_A12_bc58__testmultiplegenomes.RAST.CDS.4334 or Photobacterium_phosphoreum_A12_bc58__testmultiplegenomes.RAST.CDS.4333 or Photobacterium_phosphoreum_A12_bc58__testmultiplegenomes.RAST.CDS.525.
- H2O + 2-octadecanoyl-sn-glycerol 3-phosphate <-> 2 H+ + Glycerol 3-phosphate + Octadecanoate (n-C18:0) in the cytosol. Lysophospholipase L2 2 acylglycerophosphotidate n C18 0 (EC 3.1.1.5), encoded by Photobacterium_phosphoreum_A12_bc58__testmultiplegenomes.RAST.CDS.4334 or Photobacterium_phosphoreum_A12_bc58__testmultiplegenomes.RAST.CDS.525 or Photobacterium_phosphoreum_A12_bc58__testmultiplegenomes.RAST.CDS.4333.
- H2O + 2-octadec-11-enoyl-sn-glycerol 3-phosphate <-> 2 H+ + Glycerol 3-phosphate + Octadecenoate (n-C18:1) in the cytosol. Lysophospholipase L2 2 acylglycerophosphotidate n C18 1 (EC 3.1.1.5), encoded by Photobacterium_phosphoreum_A12_bc58__testmultiplegenomes.RAST.CDS.525 or Photobacterium_phosphoreum_A12_bc58__testmultiplegenomes.RAST.CDS.4333 or Photobacterium_phosphoreum_A12_bc58__testmultiplegenomes.RAST.CDS.4334.
- Glycerol 3-phosphate + CDP-1,2-didodecanoylglycerol <-> CMP + Phosphatidylglycerophosphate (didodecanoyl, n-C12:0) in the cytosol. Phosphatidylglycerol synthase n C12 0 (EC 2.7.8.5), encoded by Photobacterium_phosphoreum_A12_bc58__testmultiplegenomes.RAST.CDS.2681.
- H2O + Phosphatidylglycerophosphate (didodecanoyl, n-C12:0) -> H+ + Phosphate + Phosphatidylglycerol (didodecanoyl, n-C12:0) in the cytosol. phosphatidylglycerol phosphate phosphatase periplasm n C14 0 (EC 3.1.3.27), encoded by (Photobacterium_phosphoreum_A12_bc58__testmultiplegenomes.RAST.CDS.1372 or Photobacterium_phosphoreum_A12_bc58__testmultiplegenomes.RAST.CDS.1371) or Photobacterium_phosphoreum_A12_bc58__testmultiplegenomes.RAST.CDS.2260.
- Glycerol 3-phosphate + CDP-1,2-ditetradecanoylglycerol <-> CMP + Phosphatidylglycerophosphate (ditetradecanoyl, n-C14:0) in the cytosol. Phosphatidylglycerol synthase n C14 0 (EC 2.7.8.5), encoded by Photobacterium_phosphoreum_A12_bc58__testmultiplegenomes.RAST.CDS.2681.
- H2O + Phosphatidylglycerophosphate (ditetradecanoyl, n-C14:0) -> H+ + Phosphate + Phosphatidylglycerol (ditetradecanoyl, n-C14:0) in the cytosol. phosphatidylglycerol phosphate phosphatase periplasm n C14 0 (EC 3.1.3.27), encoded by (Photobacterium_phosphoreum_A12_bc58__testmultiplegenomes.RAST.CDS.1372 or Photobacterium_phosphoreum_A12_bc58__testmultiplegenomes.RAST.CDS.1371) or Photobacterium_phosphoreum_A12_bc58__testmultiplegenomes.RAST.CDS.2260.
- Glycerol 3-phosphate + CDP-1,2-ditetradec-7-enoylglycerol <-> CMP + Phosphatidylglycerophosphate (ditetradec-7-enoyl, n-C14:1) in the cytosol. Phosphatidylglycerol synthase n C14 1 (EC 2.7.8.5), encoded by Photobacterium_phosphoreum_A12_bc58__testmultiplegenomes.RAST.CDS.2681.
- H2O + Phosphatidylglycerophosphate (ditetradec-7-enoyl, n-C14:1) -> H+ + Phosphate + Phosphatidylglycerol (ditetradec-7-enoyl, n-C14:1) in the cytosol. phosphatidylglycerol phosphate phosphatase periplasm n C14 1 (EC 3.1.3.27), encoded by (Photobacterium_phosphoreum_A12_bc58__testmultiplegenomes.RAST.CDS.1371 or Photobacterium_phosphoreum_A12_bc58__testmultiplegenomes.RAST.CDS.1372) or Photobacterium_phosphoreum_A12_bc58__testmultiplegenomes.RAST.CDS.2260.
- Glycerol 3-phosphate + CDP-1,2-dihexadecanoylglycerol <-> CMP + Phosphatidylglycerophosphate (dihexadecanoyl, n-C16:0) in the cytosol. Phosphatidylglycerol synthase n C16 0 (EC 2.7.8.5), encoded by Photobacterium_phosphoreum_A12_bc58__testmultiplegenomes.RAST.CDS.2681.
- H2O + Phosphatidylglycerophosphate (dihexadecanoyl, n-C16:0) -> H+ + Phosphate + Phosphatidylglycerol (dihexadecanoyl, n-C16:0) in the cytosol. phosphatidylglycerol phosphate phosphatase periplasm n C16 0 (EC 3.1.3.27), encoded by (Photobacterium_phosphoreum_A12_bc58__testmultiplegenomes.RAST.CDS.1371 or Photobacterium_phosphoreum_A12_bc58__testmultiplegenomes.RAST.CDS.1372) or Photobacterium_phosphoreum_A12_bc58__testmultiplegenomes.RAST.CDS.2260.
- Phosphatidylglycerol (dihexadecanoyl, n-C16:0) + alipp <-> H+ + 2-Acyl-sn-glycero-3-phosphoglycerol (n-C16:0) + lipp in the cytosol. apolipoprotein N acyltransferase phosphatidylglycerol periplasm, encoded by Photobacterium_phosphoreum_A12_bc58__testmultiplegenomes.RAST.CDS.3281 or Photobacterium_phosphoreum_A12_bc58__testmultiplegenomes.RAST.CDS.3280.
- ATP + Hexadecanoate (n-C16:0) + 2-Acyl-sn-glycero-3-phosphoglycerol (n-C16:0) -> H+ + Diphosphate + AMP + Phosphatidylglycerol (dihexadecanoyl, n-C16:0) in the cytosol. 2 acyl glycerophospho glycerol acyltransferase n C16 0 (EC 2.3.1.40), encoded by Photobacterium_phosphoreum_A12_bc58__testmultiplegenomes.RAST.CDS.4460 or Photobacterium_phosphoreum_A12_bc58__testmultiplegenomes.RAST.CDS.4459 or Photobacterium_phosphoreum_A12_bc58__testmultiplegenomes.RAST.CDS.3060 or Photobacterium_phosphoreum_A12_bc58__testmultiplegenomes.RAST.CDS.3059 or Photobacterium_phosphoreum_A12_bc58__testmultiplegenomes.RAST.CDS.3058.
- H2O + 2-Acyl-sn-glycero-3-phosphoglycerol (n-C16:0) <-> H+ + Hexadecanoate (n-C16:0) + Glycerophosphoglycerol in the cytosol. Lysophospholipase L2 2 acylglycerophosphoglycerol n C16 0 (EC 3.1.1.5), encoded by Photobacterium_phosphoreum_A12_bc58__testmultiplegenomes.RAST.CDS.4334 or Photobacterium_phosphoreum_A12_bc58__testmultiplegenomes.RAST.CDS.525 or Photobacterium_phosphoreum_A12_bc58__testmultiplegenomes.RAST.CDS.4333.
- H2O + 1-Acyl-sn-glycero-3-phosphoglycerol (n-C14:0) <-> H+ + Tetradecanoate (n-C14:0) + Glycerophosphoglycerol in the cytosol. Lysophospholipase L1 2 acylglycerophosphoglycerol n C14 0 periplasm (EC 3.1.1.5), encoded by Photobacterium_phosphoreum_A12_bc58__testmultiplegenomes.RAST.CDS.4334 or Photobacterium_phosphoreum_A12_bc58__testmultiplegenomes.RAST.CDS.4333 or Photobacterium_phosphoreum_A12_bc58__testmultiplegenomes.RAST.CDS.525.
- H2O + 1-Acyl-sn-glycero-3-phosphoglycerol (n-C14:1) <-> H+ + Tetradecenoate (n-C14:1) + Glycerophosphoglycerol in the cytosol. Lysophospholipase L1 2 acylglycerophosphoglycerol n C14 1 periplasm (EC 3.1.1.5), encoded by Photobacterium_phosphoreum_A12_bc58__testmultiplegenomes.RAST.CDS.525 or Photobacterium_phosphoreum_A12_bc58__testmultiplegenomes.RAST.CDS.4333 or Photobacterium_phosphoreum_A12_bc58__testmultiplegenomes.RAST.CDS.4334.
- H2O + 1-Acyl-sn-glycero-3-phosphoglycerol (n-C16:0) <-> H+ + Hexadecanoate (n-C16:0) + Glycerophosphoglycerol in the cytosol. Lysophospholipase L1 2 acylglycerophosphoglycerol n C16 0 periplasm (EC 3.1.1.5), encoded by Photobacterium_phosphoreum_A12_bc58__testmultiplegenomes.RAST.CDS.4333 or Photobacterium_phosphoreum_A12_bc58__testmultiplegenomes.RAST.CDS.525 or Photobacterium_phosphoreum_A12_bc58__testmultiplegenomes.RAST.CDS.4334.
- H2O + 1-Acyl-sn-glycero-3-phosphoglycerol (n-C16:1) <-> H+ + Hexadecenoate (n-C16:1) + Glycerophosphoglycerol in the cytosol. Lysophospholipase L1 2 acylglycerophosphoglycerol n C16 1 periplasm (EC 3.1.1.5), encoded by Photobacterium_phosphoreum_A12_bc58__testmultiplegenomes.RAST.CDS.4334 or Photobacterium_phosphoreum_A12_bc58__testmultiplegenomes.RAST.CDS.525 or Photobacterium_phosphoreum_A12_bc58__testmultiplegenomes.RAST.CDS.4333.